THBS1
Organism: Sus scrofa

Receptors in cell-cell communication lists:
1. CD47 (Leukocyte surface antigen CD47): listed by ConnectomeDB2025; inferred from the human pair; PMID 10397731, 11980922, 19004835, 8550562, 9169439
2. ITGA1: listed by ConnectomeDB2025; inferred from the human pair; PMID 40083708
3. ITGA2B: listed by ConnectomeDB2025; inferred from the human pair; PMID 9169439
4. ITGA3: listed by ConnectomeDB2025; inferred from the human pair; PMID 10196234
5. ITGA4: listed by ConnectomeDB2025; inferred from the human pair; PMID 14699013
6. ITGA6: listed by ConnectomeDB2025; inferred from the human pair; PMID 12909644, 40083708
7. ITGAV: listed by ConnectomeDB2025; inferred from the human pair; PMID 2478219, 39304722
8. ITGB1 (Integrin beta-1): listed by ConnectomeDB2025; inferred from the human pair; PMID 10196234, 12909644, 14699013
9. ITGB3: listed by ConnectomeDB2025; inferred from the human pair; PMID 9169439
10. LOC100511343: listed by ConnectomeDB2025; inferred from the human pair; PMID 10487979, 10772961, 1379600, 21536744, 33997182
11. LRP1: listed by ConnectomeDB2025; inferred from the human pair; PMID 14991768, 7775583, 9045712
12. PTPRJ: listed by ConnectomeDB2025; inferred from the human pair; PMID 22308318
13. SCARB2: listed by ConnectomeDB2025; inferred from the human pair; PMID 9478926
14. SDC1: listed by ConnectomeDB2025; inferred from the human pair; PMID 11257118
15. SDC4 (Syndecan-4): listed by ConnectomeDB2025; inferred from the human pair; PMID 17879962
16. TGFBR1 (TGF-beta receptor type-1): listed by ConnectomeDB2025; inferred from the human pair; PMID 39304722
17. VLDLR: listed by ConnectomeDB2025; inferred from the human pair; PMID 18946489